C5-Branched dibasic acid metabolism - Protaetiibacter sp. SSC-01
KEGG pathway proa00660
Organism: Protaetiibacter sp. SSC-01 (Prokaryotes > Bacteria > Actinomycetota > Protaetiibacter)
Genes are placed on KEGG's reference pathway by orthology. The organism may not use every step.
Only part of this genome's gene assignments is listed here.
Class: Metabolism > Carbohydrate metabolism

Reactions:
  (R)-2-Methylmalate <=> 2-Methylmaleate. (R)-2-Methylmalate <=> 2-Methylmaleate + H2O (R03896, EC 4.2.1.35). Catalysed by 3-isopropylmalate/(R)-2-methylmalate dehydratase large subunit: leuC (H4J02_03720); 3-isopropylmalate/(R)-2-methylmalate dehydratase small subunit: leuD (H4J02_03725).
  2-Methylmaleate <=> D-erythro-3-Methylmalate. 2-Methylmaleate + H2O <=> D-erythro-3-Methylmalate (R03898, EC 4.2.1.35). Catalysed by 3-isopropylmalate/(R)-2-methylmalate dehydratase large subunit: leuC; 3-isopropylmalate/(R)-2-methylmalate dehydratase small subunit: leuD.
  Pyruvate => (S)-2-Acetolactate. (S)-2-Acetolactate + CO2 <=> 2 Pyruvate (R00226, EC 2.2.1.6). Catalysed by acetolactate synthase I/III small subunit: ilvN (H4J02_10900).
  Itaconate <=> Itaconyl-CoA. ATP + Itaconate + CoA <=> ADP + Orthophosphate + Itaconyl-CoA (R02404, EC 6.2.1.5). Catalysed by succinyl-CoA synthetase alpha subunit: sucD (H4J02_02205); succinyl-CoA synthetase beta subunit: sucC (H4J02_02200).
